# Vesicle trafficking > ER export trafficking > protein cargo receptor activities > P24 GPI-anchor protein cargo receptor complex > component p24-beta

Organism: Oropetium thomaeum
Source: MapMan bin assignment (PLAZA 5.0)

Genes assigned to this bin (3):
- Ot_Chr4_g07529
- Ot_Chr2_g24238
- Ot_Chr9_gn39425

Identifier: 22.1.2.1.1
Parent bin: Vesicle trafficking > ER export trafficking > protein cargo receptor activities > P24 GPI-anchor protein cargo receptor complex
